Human papillomavirus infection - Gorilla gorilla gorilla (western lowland gorilla)
KEGG pathway ggo05165
Organism: Gorilla gorilla gorilla (western lowland gorilla) (Eukaryotes > Animals > Mammals > Primates)
Projected from a reference pathway through KEGG orthologs, so not all of it need apply to this organism.
Class: Human Diseases > Infectious disease: viral

Interactions and regulation (reference wiring, genes placed by orthology):
- WNT1 group (WNT1, WNT2B, WNT2, WNT3, WNT3A, WNT4, WNT5A, WNT5B, WNT6, WNT7A, WNT7B, WNT8B, WNT8A, WNT9B, WNT9A, WNT10A, WNT10B, WNT11, WNT16) activates FZD1 group (FZD1, FZD7, FZD2, FZD3, FZD4, FZD5, FZD8, FZD6, FZD9, FZD10).
- FZD1 group activates DVL3/DVL2/DVL1.
- DVL3/DVL2/DVL1 inhibits GSK3B.
- The complex of GSK3B + AXIN1/AXIN2 + APC2/APC inhibits CTNNB1.
- The complex of PARD6A/PARD6B/PARD6G + PRKCI/PRKCZ + CDC42/101128843 [CDC42] + PARD3 binds the complex of MAGI1 + PTEN/134756931 [PTEN].
- UBE3A inhibits the complex of CRB3 + PATJ + PALS1, the complex of MAGI1 + PTEN/134756931 [PTEN] and the complex of SCRIB + DLG1/DLG2/DLG3 + LLGL2/LLGL1.
- TLR3 activates TICAM1.
- TICAM1 activates TRAF3.
- TRAF3 activates the complex of IKBKE + TBK1.
- The complex of IKBKE + TBK1 activates IRF3.
- IRF3 induces expression of IFNB1.
- UBE3A activates CTNNB1.
- CTNNB1 binds TERT.
- TERT binds TCF7/TCF7L1/TCF7L2.
- CREBBP/EP300 activates TP53.
- TADA3 activates TP53.
- VWF group (VWF, THBS1, THBS4, THBS3, THBS2, COMP, FN1, COL1A1, COL1A2, COL2A1, COL4A1, COL4A6, COL4A5, COL4A4, COL4A3, COL4A2, COL6A3, COL6A5, COL6A1, COL6A2, COL9A2, COL9A1, COL9A3, LAMA2, LAMA1, LAMA5, LAMA3, LAMA4, LAMB1, LAMB2, LAMB3, LAMB4, LAMC1, LAMC2, LAMC3, CHAD, RELN, SPP1, VTN, TNC, TNN, TNR, IBSP, 101135657 [VWF], 101152234 [COL6A], 101147118 [TN]) activates the complex of ITGA1 group (ITGA1, ITGA2, ITGA2B, ITGA3, ITGA4, ITGA5, ITGA6, ITGA7, ITGA8, ITGA9, ITGA10, ITGA11, ITGAV) + ITGB1 group (ITGB1, ITGB3, ITGB4, ITGB5, ITGB6, ITGB7, ITGB8) + PTK2.
- TNF activates TNFRSF1A.
- FASLG activates FAS.
- FAS activates FADD.
- FADD activates CASP8.
- CASP8 activates CASP3.
- TRADD activates FADD.
- PTK2 activates PXN.
- PTEN/134756931 [PTEN] inhibits Phosphatidylinositol-3,4,5-trisphosphate.
- Phosphatidylinositol-3,4,5-trisphosphate activates AKT2/AKT3/AKT1.
- AKT2/AKT3/AKT1 inhibits the complex of TSC1 + TSC2 and FOXO1/129531741 [FOXO1].
- AKT2/AKT3/AKT1 inhibits BAD and GSK3B by phosphorylation.
- AKT2/AKT3/AKT1 activates IKBKG group (IKBKG, CHUK, IKBKB, 115932121 [IKBKG]) and MDM2 by phosphorylation.
- AKT2/AKT3/AKT1 indirectly activates VEGFA.
- The complex of TSC1 + TSC2 inhibits RHEB/129525003 [RHEB].
- RHEB/129525003 [RHEB] activates MTOR.
- MTOR activates RPS6KB1/RPS6KB2 by phosphorylation.
- MTOR inhibits EIF4EBP1 by phosphorylation.
- IKBKG group indirectly activates NFKB1/RELA.
- GSK3B inhibits CCND1/101144860 [CCND1] by phosphorylation.
- FOXO1/129531741 [FOXO1] induces expression of CDKN1B and CDKN1A.
- CDKN1A inhibits the complex of CDK2 + CCNE1/CCNE2.
- The complex of CDK2 + CCNE1/CCNE2 activates RB1/RBL1/RBL2.
- RB1/RBL1/RBL2 dissociates from E2F1.
- E2F1 induces expression of CCNA2/CCNA1 and CCNE1/CCNE2.
- CDKN1B inhibits the complex of CDK4/CDK6 + CCND1 group (CCND1, CCND2, CCND3, 101144860 [CCND1]) and the complex of CDK2 + CCNE1/CCNE2.
- The complex of CDK4/CDK6 + CCND1 group activates RB1/RBL1/RBL2.
- MDM2 inhibits TP53.
- UBE3A inhibits the complex of TSC1 + TSC2 by phosphorylation.
- PPP2CB group (PPP2CB, PPP2CA, PPP2R1A, PPP2R1B, PPP2R2A, PPP2R2D, PPP2R2B, PPP2R2C, PPP2R3C, PPP2R3A, PPP2R5C, PPP2R5B, PPP2R5D, PPP2R5E, PPP2R5A, 101147502 [PPP2R3], 115930163 [PPP2R3], 115932828 [PPP2R3], 115933053 [PPP2R3], 115933253 [PPP2R3], 101140159 [PPP2R5], 109024753 [PPP2R5]) inhibits AKT2/AKT3/AKT1.
- UBE3A inhibits TP53.
- TP53 induces expression of CDKN1B and CDKN1A.
- PSMC1 activates RB1/RBL1/RBL2.
- PDGFRB activates PIK3CA group (PIK3CA, PIK3CD, PIK3CB, PIK3R3, PIK3R1, PIK3R2) and GRB2.
- PIK3CA group activates Phosphatidylinositol-3,4,5-trisphosphate.
- GRB2 activates SOS1/SOS2.
- SOS1/SOS2 activates HRAS/KRAS/NRAS.
- HRAS/KRAS/NRAS activates RAF1.
- RAF1 activates MAP2K1/MAP2K2 by phosphorylation.
- MAP2K1/MAP2K2 activates MAPK3/MAPK1 by phosphorylation.
- EGF activates EGFR.
- EGFR activates GRB2.
- EGFR induces expression of PTGS2.
- EGFR indirectly activates PIK3CA group.
- PTGS2 activates Prostaglandin E2.
- ATP6V1A group (ATP6V1A, ATP6V1B2, ATP6V1B1, ATP6V1C2, ATP6V1C1, ATP6V1D, ATP6V1E2, ATP6V1E1, ATP6V1F, ATP6V1G3, ATP6V1G1, ATP6V1G2, ATP6V1H, ATP6V0A1, ATP6V0A4, ATP6V0A2, TCIRG1, ATP6V0D2, ATP6V0D1, ATP6V0E2, ATP6V0E1, ATP6V0C, ATP6V0B, ATP6AP1, 109029005 [ATPeV1F]) inhibits EGFR.
- UBE3A inhibits NFX1.
- NFX1 represses expression of TERT.
- The complex of HDAC1/HDAC2 + CHD4 inhibits IRF1.
- IRF1 induces expression of IFNB1.
- Prostaglandin E2 activates PTGER4.
- PTGER4 activates GNAS/101132215 [GNAS].
- GNAS/101132215 [GNAS] indirectly activates 3',5'-Cyclic AMP.
- 3',5'-Cyclic AMP activates PRKACB/PRKACG/PRKACA.
- PRKACB/PRKACG/PRKACA activates CREB1 group (CREB1, CREB3L2, CREB3, CREB3L1, CREB3L4, CREB3L3, CREB5).
- PRKACB/PRKACG/PRKACA inhibits BAX by phosphorylation.
- CREB1 group induces expression of PTGER4.
- IFNA21 group (IFNA21, IFNA6, IFNA2, IFNA8, IFNB1, 101138981 [IFNA], 101139336 [IFNA], 101139713 [IFNA], 101140412 [IFNA], 101141543 [IFNA], 101142673 [IFNA], 115935827 [IFNA], 115935828 [IFNA], 115935829 [IFNA], 115935831 [IFNA], 115935832 [IFNA], 115935833 [IFNA], 115935834 [IFNA], 134756937 [IFNA]) activates the complex of IFNAR1 + IFNAR2.
- The complex of IFNAR1 + IFNAR2 activates STAT2.
- The complex of IFNAR1 + IFNAR2 binds JAK1 and TYK2.
- STAT2 binds STAT1.
- STAT1 binds STAT2.
- IRF9 binds the complex of STAT1 + STAT2.
- The complex of STAT1 + STAT2 induces expression of EIF2AK2, OASL, MX2/MX1 and ISG15.
- JAG1 activates NOTCH1 group (NOTCH1, NOTCH2, NOTCH3, NOTCH4).
- LFNG/RFNG/MFNG inhibits NOTCH1 group.
- The complex of NFX1 + PSEN1 indirectly induces expression of NOTCH1 group.
- The complex of NOTCH1 group + RBPJL/RBPJ + MAML1/MAML3/MAML2 induces expression of HES1 group (HES1, HES6, HES7, HES2, HES3, HES4, HES5) and HEY2/HEY1/HEYL.

Genes:
- WNT2B (101129834): protein Wnt-2b isoform X1 [K00182]
- WNT2 (101130779): protein Wnt-2 [K00182]
- WNT3 (101133265): proto-oncogene Wnt-3 [K00312]
- WNT3A (101148241): protein Wnt-3a [K00312]
- WNT3A (115931239): protein Wnt-3a [K00312]
- WNT4 (101139722): protein Wnt-4 isoform X2 [K00408]
- WNT5A (101147792): protein Wnt-5a isoform X2 [K00444]
- WNT5B (101151982): protein Wnt-5b isoform X1 [K00444]
- WNT6 (101132496): protein Wnt-6 [K00445]
- WNT7A (101146237): protein Wnt-7a [K00572]
- WNT7B (115931954): protein Wnt-7b [K00572]
- WNT8B (101140197): protein Wnt-8b [K00714]
- WNT8A (101148055): protein Wnt-8a isoform X3 [K00714]
- PKM (101133855): pyruvate kinase PKM isoform X3 [K00873; EC 2.7.1.40]
- PIK3CA (101143811): phosphatidylinositol 4,5-bisphosphate 3-kinase catalytic subunit alpha isoform [K00922; EC 2.7.1.153]
- PIK3CD (101146434): phosphatidylinositol 4,5-bisphosphate 3-kinase catalytic subunit delta isoform isoform X1 [K00922; EC 2.7.1.153]
- PIK3CB (101152123): phosphatidylinositol 4,5-bisphosphate 3-kinase catalytic subunit beta isoform [K00922; EC 2.7.1.153]
- WNT9B (101134101): protein Wnt-9b isoform X1 [K01064]
- WNT9A (101147170): protein Wnt-9a [K01064]
- PTEN (101147526): phosphatidylinositol 3,4,5-trisphosphate 3-phosphatase and dual-specificity protein phosphatase PTEN isoform X1 [K01110; EC 3.1.3.16, 3.1.3.48, 3.1.3.67]
- 134756931: LOW QUALITY PROTEIN: phosphatidylinositol 3,4,5-trisphosphate 3-phosphatase and dual-specificity protein phosphatase PTEN-like [K01110; EC 3.1.3.16, 3.1.3.48, 3.1.3.67]
- WNT10A (101132868): protein Wnt-10a [K01357]
- WNT10B (101142818): protein Wnt-10b [K01357]
- WNT11 (101128994): protein Wnt-11 [K01384]
- WNT16 (101138602): protein Wnt-16 isoform X1 [K01558]
- APC2 (101130129): adenomatous polyposis coli protein 2 isoform X1 [K02085]
- APC (101137098): adenomatous polyposis coli protein isoform X2 [K02085]
- CDK4 (101147065): cyclin-dependent kinase 4 [K02089; EC 2.7.11.22]
- CDK6 (109023121): cyclin-dependent kinase 6 [K02091; EC 2.7.11.22]
- CTNNB1 (101138779): catenin beta-1 isoform X1 [K02105]
- ATP6V1H (101139326): V-type proton ATPase subunit H isoform X1 [K02144]
- ATP6V1A (101132508): V-type proton ATPase catalytic subunit [K02145; EC 7.1.2.2]
- ATP6V0D2 (101145595): V-type proton ATPase subunit d 2 [K02146]
- ATP6V0D1 (101152868): V-type proton ATPase subunit d 1 [K02146]
- ATP6V1B2 (101125715): V-type proton ATPase subunit B, brain isoform [K02147]
- ATP6V1B1 (101146808): V-type proton ATPase subunit B, kidney isoform [K02147]
- ATP6V1C2 (101130074): V-type proton ATPase subunit [K02148]
- ATP6V1C1 (101130904): V-type proton ATPase subunit [K02148]
- ATP6V1D (101135148): V-type proton ATPase subunit [K02149]
- ATP6V1E2 (101136791): V-type proton ATPase subunit E 2 [K02150]
- ATP6V1E1 (101140519): V-type proton ATPase subunit E 1 [K02150]
- ATP6V1F (101141769): V-type proton ATPase subunit F [K02151]
- 109029005: V-type H+-transporting ATPase subunit F [K02151]
- ATP6V1G3 (101137783): V-type proton ATPase subunit G 3 [K02152]
- ATP6V1G1 (101139604): V-type proton ATPase subunit G 1 [K02152]
- ATP6V1G2 (101149398): V-type proton ATPase subunit G 2 [K02152]
- ATP6V0E2 (101131492): V-type H+-transporting ATPase subunit e [K02153]
- ATP6V0E1 (101148783): V-type proton ATPase subunit e 1 [K02153]
- ATP6V0A1 (101139544): V-type proton ATPase 116 kDa subunit a isoform X1 [K02154]
- ATP6V0A4 (101140521): V-type proton ATPase 116 kDa subunit a [K02154]
- ATP6V0A2 (101141834): V-type proton ATPase 116 kDa subunit a isoform X1 [K02154]
- TCIRG1 (101148242): V-type proton ATPase 116 kDa subunit a [K02154]
- ATP6V0C (101143337): V-type proton ATPase 16 kDa proteolipid subunit [K02155]
- AXIN1 (101150555): axin-1 isoform X1 [K02157]
- BAD (101151128): bcl2-associated agonist of cell death [K02158]
- BAX (101152769): apoptosis regulator BAX isoform X3 [K02159]
- CASP3 (101126742): caspase-3 isoform X1 [K02187; EC 3.4.22.56]
- CDK2 (101134769): cyclin-dependent kinase 2 [K02206; EC 2.7.11.22]
- FZD2 (101136716): frizzled-2 [K02235]
- FZD3 (101143757): frizzled-3 [K02329]
- DVL3 (101145045): LOW QUALITY PROTEIN: segment polarity protein dishevelled homolog DVL-3 [K02353]
- DVL2 (101146042): segment polarity protein dishevelled homolog DVL-2 [K02353]
- DVL1 (129532488): segment polarity protein dishevelled homolog DVL-1 isoform X1 [K02353]
- FZD4 (101144636): frizzled-4 [K02354]
- FADD (101134274): FAS-associated death domain protein [K02373]
- FZD5 (101146009): frizzled-5 isoform X2 [K02375]
- FZD8 (101153651): frizzled-8 [K02375]
- FZD6 (101134372): frizzled-6 isoform X1 [K02376]
- FZD1 (101126536): frizzled-1 [K02432]
- FZD7 (101150664): frizzled-7 [K02432]
- NFKB1 (101153465): nuclear factor NF-kappa-B p105 subunit isoform X1 [K02580]
- NOTCH1 (109024942): neurogenic locus notch homolog protein 1 [K02599]
- TCF7 (101149731): transcription factor 7 isoform X1 [K02620]
- PIK3R3 (101129336): phosphatidylinositol 3-kinase regulatory subunit gamma isoform X1 [K02649]
- PIK3R1 (101130978): phosphatidylinositol 3-kinase regulatory subunit alpha isoform X2 [K02649]
- PIK3R2 (101135298): phosphatidylinositol 3-kinase regulatory subunit beta [K02649]
- HRAS (101136425): GTPase HRas isoform X1 [K02833]
- FZD9 (101141297): frizzled-9 [K02842]
- FZD10 (101141352): frizzled-10 [K02842]
- PSMC1 (101148521): 26S proteasome regulatory subunit 4 [K03062]
- GSK3B (101125534): glycogen synthase kinase-3 beta isoform X1 [K03083; EC 2.7.11.26]
- SOS1 (101130824): son of sevenless homolog 1 isoform X1 [K03099]
- SOS2 (101137539): son of sevenless homolog 2 [K03099]
- TBP (101125579): TATA-box-binding protein [K03120]
- TBPL1 (101131473): TATA box-binding protein-like protein 1 [K03120]
- TBPL2 (101134300): TATA box-binding protein-like protein 2 [K03120]
- TNF (129534132): tumor necrosis factor [K03156]
- TNFRSF1A (101149216): tumor necrosis factor receptor superfamily member 1A [K03158]
- TRADD (101146975): tumor necrosis factor receptor type 1-associated DEATH domain protein isoform X1 [K03171]
- TRAF3 (101136595): TNF receptor-associated factor 3 [K03174]
- WNT1 (101143181): proto-oncogene Wnt-1 [K03209]
- PPP2R1A (101142397): serine/threonine-protein phosphatase 2A 65 kDa regulatory subunit [K03456]
- PPP2R1B (101145146): serine/threonine-protein phosphatase 2A 65 kDa regulatory subunit [K03456]
- ATP6V0B (101134736): V-type proton ATPase 21 kDa proteolipid subunit isoform X2 [K03661]
- ATP6AP1 (101147744): V-type proton ATPase subunit S1 [K03662]
- 101135657: LOW QUALITY PROTEIN: von Willebrand factor-like [K03900]
- VWF (101142333): von Willebrand factor [K03900]
- PARD3 (101145854): partitioning defective 3 homolog isoform X1 [K04237]
- PTGER4 (101152623): prostaglandin E2 receptor EP4 subtype isoform X1 [K04261]
- PRKACB (101134260): cAMP-dependent protein kinase catalytic subunit beta isoform X1 [K04345; EC 2.7.11.11]
- PRKACG (101151469): cAMP-dependent protein kinase catalytic subunit gamma [K04345; EC 2.7.11.11]
- PRKACA (129528907): cAMP-dependent protein kinase catalytic subunit alpha isoform X1 [K04345; EC 2.7.11.11]
- PPP2R2A (101129571): serine/threonine-protein phosphatase 2A 55 kDa regulatory subunit [K04354]
- PPP2R2D (101132841): LOW QUALITY PROTEIN: serine/threonine-protein phosphatase 2A 55 kDa regulatory subunit [K04354]
- PPP2R2B (101135043): serine/threonine-protein phosphatase 2A 55 kDa regulatory subunit [K04354]
- PPP2R2C (101140471): protein phosphatase 2, regulatory subunit B, gamma isoform X2 [K04354]
- EGF (101153700): pro-epidermal growth factor isoform X1 [K04357]
- EGFR (101126190): epidermal growth factor receptor isoform X1 [K04361; EC 2.7.10.1]
- GRB2 (101133976): growth factor receptor-bound protein 2 [K04364]
- RAF1 (101136454): RAF proto-oncogene serine/threonine-protein kinase isoform X3 [K04366; EC 2.7.11.1]
- MAP2K1 (101132391): dual specificity mitogen-activated protein kinase kinase 1 isoform X1 [K04368; EC 2.7.12.2]
- MAP2K2 (101126885): dual specificity mitogen-activated protein kinase kinase 2 [K04369; EC 2.7.12.2]
- MAPK3 (101135988): LOW QUALITY PROTEIN: mitogen-activated protein kinase 3 [K04371; EC 2.7.11.24]
- MAPK1 (101140164): mitogen-activated protein kinase 1 [K04371; EC 2.7.11.24]
- PPP2CB (101125226): serine/threonine-protein phosphatase 2A catalytic subunit beta isoform [K04382; EC 3.1.3.16]
- PPP2CA (101152519): serine/threonine-protein phosphatase 2A catalytic subunit alpha isoform [K04382; EC 3.1.3.16]
- AXIN2 (101154299): axin-2 isoform X1 [K04385]
- FASLG (101137781): tumor necrosis factor ligand superfamily member 6 isoform X1 [K04389]
- FAS (101152441): tumor necrosis factor receptor superfamily member 6 isoform X3 [K04390]
- CDC42 (101124029): cell division control protein 42 homolog isoform X1 [K04393]
- 101128843: cell division control protein 42 homolog [K04393]
- CASP8 (101138898): caspase-8 isoform X1 [K04398; EC 3.4.22.61]
- TP53 (101133524): cellular tumor antigen p53 isoform X3 [K04451]
- AKT2 (101137723): RAC-beta serine/threonine-protein kinase isoform X1 [K04456; EC 2.7.11.1]
- AKT3 (101138019): RAC-gamma serine/threonine-protein kinase [K04456; EC 2.7.11.1]
- AKT1 (129526696): RAC-alpha serine/threonine-protein kinase [K04456; EC 2.7.11.1]
- CHUK (101137405): inhibitor of nuclear factor kappa-B kinase subunit alpha isoform X1 [K04467; EC 2.7.11.10]
- TCF7L1 (101151621): transcription factor 7-like 1 isoform X1 [K04490]
- TCF7L2 (109025238): transcription factor 7-like 2 isoform X1 [K04491]
- CREBBP (101144808): CREB-binding protein isoform X1 [K04498; EC 2.3.1.48]
- EP300 (101153383): histone acetyltransferase p300 isoform X2 [K04498; EC 2.3.1.48]
- CCND1 (101130447): G1/S-specific cyclin-D1 [K04503]
- 101144860: G1/S-specific cyclin-D1 [K04503]
- PSEN1 (101137687): presenilin-1 isoform X1 [K04505; EC 3.4.23.-]
- 101132215: neuroendocrine secretory protein 55 [K04632]
- GNAS (109023045): guanine nucleotide-binding protein G(s) subunit alpha isoform X10 [K04632]
- THBS4 (101128581): thrombospondin-4 [K04659]
- THBS3 (101149083): thrombospondin-3 isoform X6 [K04659]
- THBS2 (101150111): thrombospondin-2 [K04659]
- COMP (101152032): cartilage oligomeric matrix protein [K04659]
- RBL1 (101152899): retinoblastoma-like protein 1 [K04681]
- RPS6KB1 (101126746): ribosomal protein S6 kinase beta-1 isoform X1 [K04688; EC 2.7.11.1]
- RPS6KB2 (101134525): ribosomal protein S6 kinase beta-2 [K04688; EC 2.7.11.1]
- IRF9 (101146951): interferon regulatory factor 9 isoform X4 [K04693]
- ATM (101123696): serine-protein kinase ATM isoform X1 [K04728; EC 2.7.11.1]
- RELA (101150285): transcription factor p65 [K04735]
- PDGFRB (101150577): platelet-derived growth factor receptor beta isoform X1 [K05089; EC 2.7.10.1]
- IFNAR1 (101141158): interferon alpha/beta receptor 1 [K05130]
- IFNAR2 (101140784): interferon alpha/beta receptor 2 isoform X1 [K05131]
- TLR3 (101141488): toll-like receptor 3 precursor [K05401]
- TBK1 (101138038): serine/threonine-protein kinase TBK1 isoform X1 [K05410; EC 2.7.11.10]
- IRF3 (101144709): interferon regulatory factor 3 isoform X2 [K05411]
- IFNA21 (101137870): interferon alpha-21 [K05414]
- 101138981: interferon alpha-17 [K05414]
- 101139336: interferon alpha-16 [K05414]
- 101139713: interferon alpha-14 [K05414]
- 101140412: interferon alpha-5 [K05414]
- IFNA6 (101141176): interferon alpha-6 [K05414]
- 101141543: interferon alpha-1/13 [K05414]
- IFNA2 (101141916): interferon alpha-2 [K05414]
- IFNA8 (101142301): interferon alpha-8 [K05414]
- 101142673: interferon alpha-1/13 [K05414]
- 115935827: interferon alpha-4 [K05414]
- 115935828: interferon alpha-7 [K05414]
- 115935829: interferon alpha-4-like [K05414]
- 115935831: interferon alpha-16-like [K05414]
- 115935832: interferon alpha-7 [K05414]
- 115935833: interferon alpha-7 [K05414]
- 115935834: interferon alpha-7 [K05414]
- 134756937: interferon alpha [K05414]
- IFNB1 (101137136): interferon beta [K05415]
- VEGFA (101131949): vascular endothelial growth factor [K05448]
- MAGI1 (101153564): membrane-associated guanylate kinase, WW and PDZ domain-containing protein 1 isoform X1 [K05631]
- LAMC1 (101132251): laminin subunit gamma-1 [K05635]
- LAMB1 (101134136): laminin subunit beta-1 [K05636]
- LAMA2 (101141143): laminin subunit alpha-2 isoform X1 [K05637]
- LAMA1 (101143230): laminin subunit alpha-1 [K05637]
- FN1 (101138168): fibronectin isoform X2 [K05717]
- ITGB1 (101142683): integrin beta-1 [K05719]
- PTK2 (101128620): focal adhesion kinase 1 isoform X1 [K05725; EC 2.7.10.2]
- PXN (101127935): paxillin isoform X9 [K05760]
- TICAM1 (101143359): TIR domain-containing adapter molecule 1 [K05842]
- CREB1 (101144410): cyclic AMP-responsive element-binding protein 1 isoform X4 [K05870]
- LFNG (101145692): beta-1,3-N-acetylglucosaminyltransferase lunatic fringe [K05948; EC 2.4.1.222]
- RFNG (101150690): beta-1,3-N-acetylglucosaminyltransferase radical fringe [K05948; EC 2.4.1.222]
- MFNG (129529495): beta-1,3-N-acetylglucosaminyltransferase manic fringe isoform X1 [K05948; EC 2.4.1.222]
- JAG1 (101129307): protein jagged-1 [K06052]
- RBPJL (101138720): recombining binding protein suppressor of hairless-like protein isoform X1 [K06053]
- RBPJ (101138918): recombining binding protein suppressor of hairless isoform X3 [K06053]
- HES1 (101137927): transcription factor HES-1 [K06054]
- HES5 (129524102): transcription factor HES-5 isoform X1 [K06055]
- MAML1 (101128936): mastermind-like protein 1 [K06061]
- MAML3 (101138317): mastermind-like protein 3 isoform X1 [K06061]
- MAML2 (101147648): mastermind-like protein 2 [K06061]
- HDAC1 (101151959): histone deacetylase 1 isoform X1 [K06067; EC 3.5.1.98]
- HDAC2 (109023024): histone deacetylase 2 isoform X1 [K06067; EC 3.5.1.98]
- PRKCI (101124433): protein kinase [K06069; EC 2.7.11.13]
- CRB3 (101133881): crumbs 3 [K06090]
- PALS1 (101129754): MAGUK p55 subfamily member 5 isoform X1 [K06091]
- PATJ (101153536): inaD-like protein isoform X1 [K06092]
- PARD6A (101125435): partitioning defective 6 homolog alpha isoform X4 [K06093]
- PARD6B (101128126): partitioning defective 6 homolog beta [K06093]
- PARD6G (101149033): partitioning defective 6 homolog gamma [K06093]
- LLGL2 (101136612): lethal(2) giant larvae protein homolog 2 isoform X1 [K06094]
- LLGL1 (101151183): lethal(2) giant larvae protein homolog 1 isoform X1 [K06094]
- COL1A1 (101130610): collagen alpha-1(I) chain [K06236]
- COL1A2 (101142769): collagen alpha-2(I) chain [K06236]
- COL4A1 (101128311): collagen alpha-1(IV) chain isoform X1 [K06237]
- COL4A6 (101130790): collagen alpha-6(IV) chain [K06237]
- COL4A5 (101133910): collagen alpha-5(IV) chain isoform X2 [K06237]
- COL4A4 (101136942): collagen alpha-4(IV) chain [K06237]
- COL4A3 (101137308): collagen alpha-3(IV) chain [K06237]
- COL4A2 (101149355): collagen alpha-2(IV) chain [K06237]
- COL6A3 (101129379): collagen alpha-3(VI) chain isoform X1 [K06238]
- COL6A5 (101142723): collagen alpha-5(VI) chain isoform X1 [K06238]
- 101152234: collagen alpha-6(VI) chain [K06238]
- COL6A1 (129529273): collagen type VI alpha [K06238]
- COL6A2 (129529274): collagen type VI alpha [K06238]
- LAMA5 (101124609): laminin subunit alpha-5 isoform X1 [K06240]
- LAMA3 (101132916): laminin subunit alpha-3 isoform X4 [K06240]
- LAMA4 (101146642): laminin subunit alpha-4 [K06241]
- LAMB2 (101131073): laminin subunit beta-2 [K06243]
- LAMB3 (101147168): laminin subunit beta-3 [K06244]
- LAMB4 (101134487): laminin subunit beta-4 isoform X1 [K06245]
- LAMC2 (101132608): laminin subunit gamma-2 [K06246]
- LAMC3 (101128153): laminin subunit gamma-3 [K06247]
- CHAD (101135402): chondroadherin [K06248]
- RELN (101141160): reelin [K06249; EC 3.4.21.-]
- SPP1 (101139661): osteopontin isoform X1 [K06250]
- VTN (101154561): vitronectin [K06251]
- TNC (101144256): tenascin [K06252]
- 101147118: tenascin-X-like isoform X1 [K06252]
- TNN (101150034): tenascin-N [K06252]
- TNR (101152209): tenascin-R isoform X1 [K06252]
- IBSP (101136232): bone sialoprotein 2 [K06253]
- ITGA2B (101136113): integrin alpha-IIb [K06476]
- ITGA1 (101128466): integrin alpha-1 [K06480]
- ITGA2 (101127372): integrin alpha-2 isoform X1 [K06481]
- ITGA3 (101147579): integrin alpha-3 isoform X1 [K06482]
- ITGA4 (101139877): integrin alpha-4 isoform X2 [K06483]
- ITGA5 (101134285): integrin alpha-5 [K06484]
- ITGA6 (101146479): integrin alpha-6 isoform X3 [K06485]
- ITGAV (101148851): integrin alpha-V [K06487]
- ITGB3 (101149719): integrin beta-3 [K06493]
- ITGB4 (101141382): integrin beta-4 isoform X1 [K06525]
- ITGA7 (101154143): integrin alpha-7 isoform X3 [K06583]
- ITGA8 (101134255): integrin alpha-8 [K06584]
- ITGA9 (101138424): integrin alpha-9 [K06585]
- ITGA10 (101134042): integrin alpha-10 [K06586]
- ITGA11 (101143568): integrin alpha-11 [K06587]
- ITGB5 (101127698): integrin beta-5 [K06588]
- ITGB6 (101135367): integrin beta-6 isoform X1 [K06589]
- ITGB7 (101145271): integrin beta-7 isoform X1 [K06590]
- ITGB8 (101147846): integrin beta-8 [K06591]
- RB1 (101133237): retinoblastoma-associated protein isoform X1 [K06618]
- CDKN1B (101147653): cyclin-dependent kinase inhibitor 1B [K06624]
- CDKN1A (101126640): cyclin-dependent kinase inhibitor 1 isoform X1 [K06625]
- CCNE1 (101134470): G1/S-specific cyclin-E1 isoform X1 [K06626]
- CCNE2 (101153263): G1/S-specific cyclin-E2 [K06626]
- CCNA2 (101130228): cyclin-A2 [K06627]
- CCNA1 (101136457): cyclin-A1 isoform X1 [K06627]
- ATR (101148147): serine/threonine-protein kinase ATR [K06640; EC 2.7.11.1]
- MDM2 (101129964): E3 ubiquitin-protein ligase Mdm2 isoform X1 [K06643; EC 2.3.2.27]
- 101141279: MHC class I antigen [K06751]
- 101142134: MHC class I antigen [K06751]
- 101142998: MHC class I antigen [K06751]
- 101143108: MHC class I antigen [K06751]
- MHC-G (101143843): HLA class I histocompatibility antigen, alpha chain G-like isoform X1 [K06751]
- 101143844: MHC class I antigen [K06751]
- 101144465: MHC class I antigen [K06751]
- 101153360: MHC class I antigen [K06751]
- 115930068: MHC class I antigen [K06751]
- 115934970: class I histocompatibility antigen, Gogo-A*0401 alpha chain isoform X1 [K06751]
- FOXO1 (101151399): forkhead box protein O1 isoform X1 [K07201]
- 129531741: forkhead box protein O1 [K07201]
- MTOR (101138990): serine/threonine-protein kinase mTOR [K07203; EC 2.7.11.1]
- EIF4EBP1 (101145454): eukaryotic translation initiation factor 4E-binding protein 1 [K07205]
- TSC1 (101137273): hamartin isoform X2 [K07206]
- TSC2 (101137934): tuberin isoform X1 [K07207]
- RHEB (101125222): GTP-binding protein Rheb [K07208]
- 129525003: Ras homolog enriched in brain [K07208]
- IKBKB (101141659): inhibitor of nuclear factor kappa-B kinase subunit beta isoform X1 [K07209; EC 2.7.11.10]
- IKBKG (101145841): NF-kappa-B essential modulator isoform X1 [K07210]
- 115932121: NF-kappa-B essential modulator-like [K07210]
- IKBKE (101125384): inhibitor of nuclear factor kappa-B kinase subunit epsilon isoform X1 [K07211; EC 2.7.11.10]
- KRAS (101144039): GTPase KRas isoform X1 [K07827]
- NRAS (101146562): GTPase NRas [K07828]
- COL9A2 (101125128): collagen alpha-2(IX) chain isoform X1 [K08131]
- COL9A1 (101130631): collagen alpha-1(IX) chain isoform X1 [K08131]
- COL9A3 (129529059): collagen type IX alpha [K08131]
- 101130599: LOW QUALITY PROTEIN: casein kinase I-like [K08957; EC 2.7.11.1]
- CSNK1A1L (101141838): casein kinase I [K08957; EC 2.7.11.1]
- CSNK1A1 (101148176): casein kinase I isoform X1 [K08957; EC 2.7.11.1]
- CREB5 (101153965): cyclic AMP-responsive element-binding protein 5 isoform X1 [K09047]
- CREB3L2 (101128609): cyclic AMP-responsive element-binding protein 3-like protein 2 isoform X1 [K09048]
- CREB3 (101144135): cyclic AMP-responsive element-binding protein 3 [K09048]
- CREB3L1 (101144628): cyclic AMP-responsive element-binding protein 3-like protein 1 [K09048]
- CREB3L4 (101152081): cyclic AMP-responsive element-binding protein 3-like protein 4 isoform X1 [K09048]
- CREB3L3 (129528837): cyclic AMP-responsive element-binding protein 3-like protein 3 isoform X1 [K09048]
- HES6 (101140982): transcription cofactor HES-6 isoform X1 [K09087]
- HES7 (101143952): transcription factor HES-7 isoform X1 [K09087]
- HES2 (101152308): transcription factor HES-2 [K09087]
- HES3 (109023366): transcription factor HES-3 [K09088]
- HES4 (101130669): transcription factor HES-4 [K09089]
- HEY2 (101129430): hairy/enhancer-of-split related with YRPW motif protein 2 isoform X1 [K09091]
- HEY1 (101140531): hairy/enhancer-of-split related with YRPW motif protein 1 isoform X2 [K09091]
- HEYL (101148344): hairy/enhancer-of-split related with YRPW motif-like protein isoform X2 [K09091]
- IRF1 (101136839): interferon regulatory factor 1 isoform X1 [K09444]
- CCND2 (101139749): G1/S-specific cyclin-D2 [K10151]
- CCND3 (101130628): G1/S-specific cyclin-D3 isoform X1 [K10152]
- TUBG2 (101124457): tubulin gamma-2 chain isoform X1 [K10389]
- 101135064: LOW QUALITY PROTEIN: tubulin gamma-1 chain-like [K10389]
- TUBG1 (101154437): tubulin gamma-1 chain [K10389]
- UBE3A (101129865): ubiquitin-protein ligase E3A isoform X1 [K10587; EC 2.3.2.26]
- UBR4 (101137764): E3 ubiquitin-protein ligase UBR4 isoform X14 [K10691; EC 2.3.2.27]
- TERT (101129159): telomerase reverse transcriptase isoform X1 [K11126; EC 2.7.7.49]
- JAK1 (101133331): tyrosine-protein kinase JAK1 [K11217; EC 2.7.10.2]
- TYK2 (101129051): non-receptor tyrosine-protein kinase TYK2 isoform X1 [K11219; EC 2.7.10.2]
- STAT1 (101131770): signal transducer and activator of transcription 1-alpha/beta [K11220]
- STAT2 (101146695): signal transducer and activator of transcription 2 isoform X1 [K11221]
- TADA3 (101139266): transcriptional adapter 3 [K11315]
- PPP2R3C (101127833): serine/threonine-protein phosphatase 2A regulatory subunit B'' subunit gamma isoform X1 [K11583]
- PPP2R3A (101134784): serine/threonine-protein phosphatase 2A regulatory subunit B'' subunit alpha isoform X1 [K11583]
- 101147502: serine/threonine-protein phosphatase 2A regulatory subunit B'' subunit beta [K11583]
- 115930163: serine/threonine-protein phosphatase 2A regulatory subunit B'' subunit beta-like [K11583]
- 115932828: LOW QUALITY PROTEIN: serine/threonine-protein phosphatase 2A regulatory subunit B'' subunit beta-like [K11583]
- 115933053: uncharacterized protein LOC115933053 [K11583]
- 115933253: serine\/threonine-protein phosphatase 2A regulatory subunit B'' subunit beta isoform X1 [K11583]
- PPP2R5C (101127596): serine/threonine-protein phosphatase 2A 56 kDa regulatory subunit gamma isoform isoform X7 [K11584]
- PPP2R5B (101131887): serine/threonine-protein phosphatase 2A 56 kDa regulatory subunit beta isoform [K11584]
- PPP2R5D (101134228): serine/threonine-protein phosphatase 2A 56 kDa regulatory subunit delta isoform [K11584]
- PPP2R5E (101139278): serine\/threonine-protein phosphatase 2A 56 kDa regulatory subunit epsilon isoform isoform X2 [K11584]
- 101140159: LOW QUALITY PROTEIN: serine/threonine-protein phosphatase 2A 56 kDa regulatory subunit epsilon isoform-like [K11584]
- PPP2R5A (101143530): serine/threonine-protein phosphatase 2A 56 kDa regulatory subunit alpha isoform isoform X1 [K11584]
- 109024753: serine/threonine-protein phosphatase 2A 56 kDa regulatory subunit gamma isoform-like [K11584]
- CHD4 (101144164): chromodomain-helicase-DNA-binding protein 4 isoform X11 [K11643; EC 5.6.2.-]
- PTGS2 (101146681): prostaglandin G/H synthase 2 [K11987; EC 1.14.99.1]
- DLG2 (101128407): disks large homolog 2 isoform X11 [K12075]
- DLG1 (101132886): disks large homolog 1 isoform X2 [K12076]
- ISG15 (129532446): ubiquitin-like protein ISG15 [K12159]
- NFX1 (101140935): transcriptional repressor NF-X1 isoform X2 [K12236]
- NHERF1 (129533885): sodium/hydrogen exchange regulatory cofactor NHE-RF1 [K13365]
- BCAP31 (101124379): B-cell receptor-associated protein 31 isoform X2 [K14009]
- 115933460: B-cell receptor-associated protein 31-like [K14009]
- BAK1 (101154455): bcl-2 homologous antagonist/killer isoform X2 [K14021]
- OASL (101145388): 2'-5'-oligoadenylate synthase-like protein [K14608]
- MX2 (101132947): interferon-induced GTP-binding protein Mx2 [K14754]
- MX1 (101133302): interferon-induced GTP-binding protein Mx1 [K14754]
- SCRIB (101129465): protein scribble homolog isoform X1 [K16175]
- EIF2AK2 (101133221): interferon-induced, double-stranded RNA-activated protein kinase [K16195; EC 2.7.11.1]
- RBL2 (101138930): retinoblastoma-like protein 2 isoform X1 [K16332]
- THBS1 (101135507): thrombospondin-1 [K16857]
- E2F1 (101137595): transcription factor E2F1 [K17454]
- PRKCZ (101127296): protein kinase [K18952; EC 2.7.11.13]
- COL2A1 (101127576): collagen alpha-1(II) chain isoform X1 [K19719]
- NOTCH2 (101149786): neurogenic locus notch homolog protein 2 [K20994]
- NOTCH3 (101134343): neurogenic locus notch homolog protein 3 [K20995]
- NOTCH4 (101150579): neurogenic locus notch homolog protein 4 isoform X1 [K20996]
- DLG3 (101129823): disks large homolog 3 isoform X1 [K21098]
